A KEGG organism pathway
Organism: Sulfitobacter dubius (Prokaryotes > Bacteria > Alphaproteobacteria > Sulfitobacter)
Derived from the reference map by orthology, which does not show that the pathway is active here.
Only part of this genome's gene assignments is listed here.

## Reactions
(R)-2-Methylmalate <=> 2-Methylmaleate. (R)-2-Methylmalate <=> 2-Methylmaleate + H2O (R03896, EC 4.2.1.35). Catalysed by 3-isopropylmalate/(R)-2-methylmalate dehydratase large subunit: leuC (R1T39_11805); 3-isopropylmalate/(R)-2-methylmalate dehydratase small subunit: leuD (R1T39_11795).
2-Methylmaleate <=> D-erythro-3-Methylmalate. 2-Methylmaleate + H2O <=> D-erythro-3-Methylmalate (R03898, EC 4.2.1.35). Catalysed by 3-isopropylmalate/(R)-2-methylmalate dehydratase large subunit: leuC; 3-isopropylmalate/(R)-2-methylmalate dehydratase small subunit: leuD.
Pyruvate => (S)-2-Acetolactate. (S)-2-Acetolactate + CO2 <=> 2 Pyruvate (R00226, EC 2.2.1.6). Catalysed by acetolactate synthase I/II/III large subunit: R1T39_04715, R1T39_16145; acetolactate synthase I/III small subunit: ilvN (R1T39_04720).
Propanoyl-CoA + Glyoxylate <=> L-erythro-3-Methylmalyl-CoA (R00934, EC 4.1.3.24). Catalysed by malyl-CoA/(S)-citramalyl-CoA lyase: R1T39_09450.
L-erythro-3-Methylmalyl-CoA <=> 2-Methylfumaryl-CoA. L-erythro-3-Methylmalyl-CoA <=> 2-Methylfumaryl-CoA + H2O (R05076, EC 4.2.1.148). Catalysed by 2-methylfumaryl-CoA hydratase: R1T39_14790.
Itaconate <=> Itaconyl-CoA. ATP + Itaconate + CoA <=> ADP + Orthophosphate + Itaconyl-CoA (R02404, EC 6.2.1.5). Catalysed by succinyl-CoA synthetase alpha subunit: sucD (R1T39_14765); succinyl-CoA synthetase beta subunit: sucC (R1T39_14785).
(3S)-Citramalyl-CoA <=> Pyruvate. (3S)-Citramalyl-CoA <=> Acetyl-CoA + Pyruvate (R00237, EC 4.1.3.25). Catalysed by malyl-CoA/(S)-citramalyl-CoA lyase: R1T39_09450.

This pathway is C5-Branched dibasic acid metabolism - Sulfitobacter dubius.
KEGG pathway sdub00660
Class: Metabolism > Carbohydrate metabolism
